Phenylalanine metabolism - Talaromyces rugulosus
KEGG pathway trg00360
Organism: Talaromyces rugulosus (Eukaryotes > Fungi > Ascomycetes > Eurotiomycetes)
The steps and any description are KEGG's general ones. This genome's genes are matched to them by orthology.
Class: Metabolism > Amino acid metabolism

Reactions:
(3S)-3-Hydroxyadipyl-CoA => 3-Oxoadipyl-CoA. (3S)-3-Hydroxyadipyl-CoA + NAD+ <=> 3-Oxoadipyl-CoA + NADH + H+ (R06941, EC 1.1.1.157). Catalysed by 3-hydroxybutyryl-CoA dehydrogenase: TRUGW13939_01989.
Phenylacetic acid => 2-Hydroxyphenylacetate. Phenylacetic acid + [Reduced NADPH---hemoprotein reductase] + Oxygen <=> 2-Hydroxyphenylacetate + [Oxidized NADPH---hemoprotein reductase] + H2O (R05487, EC 1.14.14.54). Catalysed by phenylacetate 2-hydroxylase: TRUGW13939_07699, TRUGW13939_10129, TRUGW13939_03396.
Phenylpyruvate <=> L-Phenylalanine. L-Phenylalanine + 2-Oxoglutarate <=> Phenylpyruvate + L-Glutamate (R00694, EC 2.6.1.1, 2.6.1.5, 2.6.1.57, 2.6.1.9). Catalysed by histidinol-phosphate aminotransferase: TRUGW13939_08949; aromatic amino acid aminotransferase I / 2-aminoadipate transaminase: TRUGW13939_11796, TRUGW13939_05336; aspartate aminotransferase, cytoplasmic: TRUGW13939_09576, TRUGW13939_01856, TRUGW13939_04169; aspartate aminotransferase, mitochondrial: TRUGW13939_02743.
Phenylpyruvate => 2-Hydroxyphenylacetate. Phenylpyruvate + Oxygen <=> 2-Hydroxyphenylacetate + CO2 (R01372, EC 1.13.11.27). Catalysed by 4-hydroxyphenylpyruvate dioxygenase: TRUGW13939_10892, TRUGW13939_05728.
2-Phenylacetamide => Phenylacetic acid. 2-Phenylacetamide + H2O <=> Phenylacetic acid + Ammonia (R02540, EC 3.5.1.4). Catalysed by amidase: TRUGW13939_08211, TRUGW13939_09139, TRUGW13939_10899, TRUGW13939_03261, TRUGW13939_04290, TRUGW13939_06931.
L-Phenylalanine => trans-Cinnamate. L-Phenylalanine <=> trans-Cinnamate + Ammonia (R00697, EC 4.3.1.24). Catalysed by phenylalanine ammonia-lyase: TRUGW13939_08765, TRUGW13939_09869, TRUGW13939_02554, TRUGW13939_04868, TRUGW13939_05485.
L-Phenylalanine => 2-Phenylacetamide. L-Phenylalanine + Oxygen <=> 2-Phenylacetamide + CO2 (R00698, EC 1.11.1.21). Catalysed by catalase-peroxidase: TRUGW13939_07491.
L-Phenylalanine => Phenethylamine. L-Phenylalanine <=> Phenethylamine + CO2 (R00699, EC 4.1.1.28). Catalysed by aromatic-L-amino-acid/L-tryptophan decarboxylase: TRUGW13939_07322.
Phenethylamine <=> Phenylacetaldehyde. Phenethylamine + Oxygen + H2O <=> Phenylacetaldehyde + Ammonia + Hydrogen peroxide (R02613, EC 1.4.3.21, 1.4.3.4). Catalysed by monoamine oxidase: TRUGW13939_10937, TRUGW13939_03565; primary-amine oxidase: TRUGW13939_08176, TRUGW13939_09611, TRUGW13939_01818, TRUGW13939_04593, TRUGW13939_04984.
